One subsystem of Minicystis-rosea (paromita98/RECONSTRUCTION-OF-GENOME-SCALE-METABOLIC-MODEL), a genome-scale metabolic model of Minicystis rosea: 10 reactions and 1 gene.

1. 10-Formyltetrahydrofolate:L-glutamate ligase (ADP-forming), EC 6.3.2.12
   ATP + L-Glutamate + 10-Formyltetrahydrofolate -> H+ + ADP + Phosphate + 10-Formyl-THF-L-glutamate  (cytosol)
   Genes: NZ_CP016211_1_7471485_7470313

2. 2-amino-4-hydroxy-6-hydroxymethyl-7,8-dihydropteridine:4-aminobenzoate 2-amino-4-hydroxydihydropteridine-6-methenyltransferase, EC 2.5.1.15
   ABEE + 6-hydroxymethyl dihydropterin -> H2O + Dihydropteroate  (cytosol)

3. 7,8-dihydropteroate:L-glutamate ligase (ADP-forming), EC 6.3.2.12
   ATP + L-Glutamate + Dihydropteroate -> H+ + ADP + Phosphate + Dihydrofolate  (cytosol)
   Genes: NZ_CP016211_1_7471485_7470313

4. 5,6,7,8-Tetrahydrofolate:NAD+ oxidoreductase, EC 1.5.1.3, 1.5.1.4
   NAD + Tetrahydrofolate <-> H+ + NADH + Dihydrofolate  (cytosol)

5. 5,6,7,8-Tetrahydrofolate:NADP+ oxidoreductase, EC 1.5.1.3, 1.5.1.4
   NADP + Tetrahydrofolate <-> H+ + NADPH + Dihydrofolate  (cytosol)

6. Dihydrofolate:NAD+ oxidoreductase, EC 1.5.1.3, 1.5.1.4
   NAD + Dihydrofolate <-> H+ + NADH + Folate  (cytosol)

7. Dihydrofolate:NADP+ oxidoreductase, EC 1.5.1.3, 1.5.1.4
   H+ + NADPH + Folate -> NADP + Dihydrofolate  (cytosol)

8. 5,6,7,8-tetrahydrofolate:NADP+ oxidoreductase, EC 1.5.1.3, 1.5.1.4
   2 H+ + 2 NADPH + Folate -> 2 NADP + Tetrahydrofolate  (cytosol)

9. 5,6,7,8-Tetrahydrofolate:NAD+ oxidoreductase, EC 1.5.1.3, 1.5.1.4
   2 H+ + 2 NADH + Folate -> 2 NAD + Tetrahydrofolate  (cytosol)

10. 2-amino-4-hydroxy-6-hydroxymethyl-7,8-dihydropteridine-diphosphate:4-aminobenzoate 2-amino-4-hydroxydihydropteridine-6-methenyltransferase, EC 2.5.1.15
   ABEE + 2-Amino-4-hydroxy-6-hydroxymethyl-7-8-dihydropteridinediphosphate -> H+ + PPi + Dihydropteroate  (cytosol)

Subsystem: tetrahydrofolate biosynthesis